Organism: Sinorhizobium alkalisoli. Proteins placed by automatic annotation (unreviewed entries).

Sub-pathway: AMP from ADP
Step 1 of 1: adenylate kinase (EC 2.7.4.3). Genes: adk (A8M32_08290, A0A1E3VEF6)
  AMP + ATP = 2 ADP [RHEA:12973]

Sub-pathway: AMP from adenine
Step 1 of 1: adenine phosphoribosyltransferase (EC 2.4.2.7). Genes: apt (A8M32_08825, A0A1E3VD83)
  AMP + diphosphate = 5-phospho-alpha-D-ribose 1-diphosphate + adenine [RHEA:16609]

Pathway: AMP biosynthesis via salvage pathway (purine metabolism) in Sinorhizobium alkalisoli.
